Lysine metabolism in Bergeyella zoohelcum ATCC 43767
Subsystem of EMBL GEMs Bergeyella zoohelcum ATCC 43767, a genome-scale metabolic model of Bergeyella zoohelcum ATCC 43767. It holds 16 reactions and 6 genes.
The model file names no subsystems; reactions are grouped by the subsystem or pathway that their identifiers have in BiGG, VMH, KEGG or MetaCyc, so a group may be only a fragment of its pathway.

1. Lysine oxygenase (LYSMO), EC 1.13.12.2
   L-Lysine + O2 => CO2 + H+ + H2O + 5-Aminopentanamide  (cytosol)

2. APENTAMAH, EC 3.5.1.30
   H2O + 5-Aminopentanamide => 5-Aminopentanoate + Ammonia  (cytosol)

3. 5-aminopentanoate:2-oxoglutarate aminotransferase (APTNAT), EC 2.6.1.48
   2-Oxoglutarate + 5-Aminopentanoate <=> L-Glutamate + 5-Oxopentanoate  (cytosol)

4. 2 aminoadipate transaminase (AATA), EC 2.6.1.39
   L-Glutamate + 2 Oxoadipate <=> 2-Oxoglutarate + L 2 Aminoadipate  (cytosol)

5. D Lysine2 oxoglutarate aminotransferase (DLYSOXGAT)
   2-Oxoglutarate + D-Lysine <=> D-Glutamate + 6-Amino-2-oxohexanoate  (cytosol)

6. PPD2CSPp spontaneous cyclization reaction (AOXHEXCYCL)
   6-Amino-2-oxohexanoate <=> H2O + Delta1-Piperideine-2-carboxylate  (cytosol)

7. L PipecolateNADP 2 oxidoreductase (1PPDCRc), EC 1.5.1.21
   H+ + NADPH + Delta1-Piperideine-2-carboxylate => NADP+ + L-Pipecolate  (cytosol)

8. L Pipecolateoxygen 1 6 oxidoreductase (LPCOXc), EC 1.5.3.7
   O2 + L-Pipecolate => H+ + Hydrogen peroxide + 2,3,4,5-Tetrahydropyridine-2-carboxylate  (cytosol)

9. AAPSAS (AADSACYCL), EC 1.2.1.31, 1.4.1.18
   H+ + H2O + 2,3,4,5-Tetrahydropyridine-2-carboxylate <=> L 2 Aminoadipate 6 semialdehyde  (cytosol)

10. L-aminoadipate-semialdehyde dehydrogenase (NADH) (AASAD3), EC 1.2.1.31
   H2O + NAD+ + L 2 Aminoadipate 6 semialdehyde => 2 H+ + NADH + L 2 Aminoadipate  (cytosol)
   Genes: WP_002663352.1

11. Glutarate-semialdehyde:NAD+ oxidoreductase (OXPTNDH), EC 1.2.1.20
   H2O + NAD+ + 5-Oxopentanoate => 2 H+ + NADH + Glutarate  (cytosol)
   Genes: WP_002662689.1

12. Glutaryl-CoA synthetase (GLCOAS), EC 6.2.1.6
   ATP + CoA + Glutarate => ADP + Phosphate + Glutaryl-CoA  (cytosol)
   Genes: WP_002663321.1

13. Glutaryl-CoA dehydrogenase (citosol) (GLUTCOADHc), EC 1.3.99.7
   FAD + H+ + Glutaryl-CoA => Crotonoyl-CoA + CO2 + FADH2  (cytosol)
   Genes: WP_002664106.1

14. Lysine racemase (LYSRC), EC 5.1.1.9
   L-Lysine <=> D-Lysine  (cytosol)

15. 2 Oxoadipatelipoamde 2 oxidoreductase decarboxylating and acceptor succinylating (OXOADLR), EC 1.2.4.2
   H+ + 2 Oxoadipate + Lipoamide => CO2 + S-Glutaryldihydrolipoamide  (cytosol)
   Genes: WP_002664068.1

16. Glutaryl CoAdihydrolipoamide S succinyltransferase (GLCOASYNT), EC 2.3.1.61
   CoA + S-Glutaryldihydrolipoamide => Dihydrolipoamide + Glutaryl-CoA  (cytosol)
   Genes: WP_002664066.1